Butanoate metabolism in Krokinobacter sp. (strain 4H-3-7-5)
Subsystem of Path2Models BMID000000140497, a genome-scale metabolic model of Krokinobacter sp. (strain 4H-3-7-5). It holds 16 reactions and 24 genes.
The model assigns no subsystems; reactions are grouped by the KEGG pathway of their KEGG reaction, so a group may be only a fragment of its pathway. Arrows are two-way because the pipeline did not curate directions.

- acetoacetate + succinyl-CoA(5-) <-> acetoacetyl-CoA(4-) + succinate(2-) in the intracellular. succinyl-CoA:acetoacetate CoA-transferase (EC 2.8.3.5), encoded by Krodi_1066 or Krodi_1067.
- H(+) + NADH(2-) + acetoacetyl-CoA(4-) <-> (S)-3-hydroxybutanoyl-CoA(4-) + NAD(+) in the intracellular. (S)-3-Hydroxybutanoyl-CoA:NAD+ oxidoreductase (EC 1.1.1.157, 1.1.1.211, 1.1.1.35), encoded by Krodi_2825 or Krodi_0409.
- H(+) + acetoacetyl-CoA(4-) + NADPH <-> (S)-3-hydroxybutanoyl-CoA(4-) + NADP(+) in the intracellular. (S)-3-Hydroxybutanoyl-CoA:NADP+ oxidoreductase (EC 1.1.1.157, 1.1.1.35), encoded by Krodi_0409 or Krodi_2825.
- H2O + crotonoyl-CoA(4-) <-> (S)-3-hydroxybutanoyl-CoA(4-) in the intracellular. (S)-3-Hydroxybutanoyl-CoA hydro-lyase (EC 4.2.1.-, 4.2.1.116, 4.2.1.17, 4.2.1.55), encoded by Krodi_1037 or MetaCyc_GHAF_1052_MONOMER or MetaCyc_GHAF_1636_MONOMER.
- 2 H(+) + succinate(2-) + NADPH <-> 4-oxobutanoate + H2O + NADP(+) in the intracellular. Succinate-semialdehyde:NADP+ oxidoreductase (EC 1.2.1.16, 1.2.1.79), encoded by Krodi_2485 or Krodi_2664.
- H(+) + butanal + NADPH <-> butan-1-ol + NADP(+) in the intracellular. R03545 (EC 1.1.1.-), no gene assigned.
- H(+) + butanoyl-CoA + NADPH <-> butanal + CoA + NADP(+) in the intracellular. butanal:NADP+ oxidoreductase (CoA-acylating) (EC 1.2.1.10, 1.2.1.57), no gene assigned.
- 2 H(+) + NADH(2-) + succinate(2-) <-> 4-oxobutanoate + H2O + NAD(+) in the intracellular. Succinate-semialdehyde:NAD+ oxidoreductase (EC 1.2.1.16, 1.2.1.24), encoded by Krodi_2485 or Krodi_2664.
- CoA + acetoacetyl-CoA(4-) <-> 2 acetyl-CoA(4-) in the intracellular. Acetyl-CoA:acetyl-CoA C-acetyltransferase (EC 2.3.1.16, 2.3.1.9), encoded by Krodi_2740.
- acetoacetate + acetyl-CoA(4-) <-> (3S)-3-hydroxy-3-methylglutaryl-CoA(5-) in the intracellular. (S)-3-hydroxy-3-methylglutaryl-CoA acetoacetate-lyase (acetyl-CoA-forming) (EC 4.1.3.4), encoded by Krodi_2839 or MetaCyc_GHAF_2893_MONOMER.
- CoA + pyruvate <-> acetyl-CoA(4-) + formate in the intracellular. Acetyl-CoA:formate C-acetyltransferase (EC 1.97.1.4, 2.3.1.54), encoded by Krodi_0286 or Krodi_0575 or Krodi_0576 or Krodi_0772 or Krodi_2977.
- H(+) + CO(2) + reduced ferredoxin + acetyl-CoA(4-) <-> CoA + oxidized ferredoxin + pyruvate in the intracellular. pyruvate:ferredoxin 2-oxidoreductase (CoA-acetylating) (EC 1.2.7.-, 1.2.7.1), encoded by Krodi_0286 or Krodi_0575 or Krodi_0576 or Krodi_0772 or Krodi_2977.
- H(+) + 2 pyruvate <-> CO(2) + 2-acetyllactate in the intracellular. pyruvate:pyruvate acetaldehydetransferase (decarboxylating) (EC 2.2.1.6, 4.1.3.18), encoded by Krodi_0334 or Krodi_0335 or MetaCyc_GHAF_337_MONOMER.
- acetyl-CoA(4-) + butyrate <-> butanoyl-CoA + acetate in the intracellular. Butanoyl-CoA:acetate CoA-transferase (EC 2.8.3.8), encoded by MetaCyc_GHAF_1081_MONOMER.
- succinate(2-) + Ubiquinone <-> Ubiquinol + fumarate(2-) in the intracellular. Succinate:ubiquinone oxidoreductase (EC 1.3.5.1), encoded by Krodi_1513 or Krodi_1514 or Krodi_1515.
- H2O + crotonoyl-CoA(4-) <-> (R)-3-hydroxybutanoyl-CoA(4-) in the intracellular. (3R)-3-Hydroxybutanoyl-CoA hydro-lyase (EC 1.1.1.36, 4.2.1.55), encoded by Krodi_1037.